Protein homeostasis > ubiquitin-proteasome system > 26S proteasome > 19S regulatory particle > ATPase components > regulatory component RPT3
Trifolium pratense, MapMan bin assignment (PLAZA 5.0)

Identifier: 19.2.5.2.1.3
Parent bin: Protein homeostasis > ubiquitin-proteasome system > 26S proteasome > 19S regulatory particle > ATPase components

Genes assigned to this bin (2):
- TPR.G13897
- TPR.G23888
